Organism: Solanum tuberosum
Source: MapMan bin assignment (Mercator4 v7, UniTato)

Genes assigned to this bin (1):
- Soltu.DM.07G011060

MapMan bin: Cell division > meiotic recombination > meiotic crossover > class-II/MUS81-dependent crossover pathway > Fanconi Anaemia (FA) pathway > FANCC-FANCE-FANCF meiotic crossover regulator complex > component *(FANCE)
Identifier: 12.3.5.2.4.2.2
Parent bin: Cell division > meiotic recombination > meiotic crossover > class-II/MUS81-dependent crossover pathway > Fanconi Anaemia (FA) pathway > FANCC-FANCE-FANCF meiotic crossover regulator complex
